GDP-L-fucose biosynthesis via de novo pathway in Paramesorhizobium deserti

Class: Nucleotide-sugar biosynthesis. Proteins placed by automatic annotation (unreviewed entries).

Sub-pathway: GDP-L-fucose from GDP-alpha-D-mannose
Step 2 of 2: GDP-L-fucose synthase (EC 1.1.1.271). Genes: fcl (ATN84_02770, A0A135HZY3)
  GDP-beta-L-fucose + NADP(+) = GDP-4-dehydro-alpha-D-rhamnose + NADPH + H(+) [RHEA:18885]
